Organism: Actinidia chinensis
Source: MapMan bin assignment (PLAZA 5.0)

Proton:cation antiporter (7):
Actinidia00053, Actinidia01459, Actinidia05050, Actinidia05725, Actinidia23434, Actinidia32384, Actinidia40221

Proton:lithium/sodium cation antiporter (1):
Actinidia12429

MapMan bin: Solute transport > carrier-mediated transport > CPA superfamily > CPA-1 family
Identifier: 24.2.8.1
Parent bin: Solute transport > carrier-mediated transport > CPA superfamily
Child terms with annotated genes: Solute transport > carrier-mediated transport > CPA superfamily > CPA-1 family > proton:cation antiporter (NHX) (7); Solute transport > carrier-mediated transport > CPA superfamily > CPA-1 family > proton:lithium/sodium cation antiporter (SOS1) (1)
